Ribosome 30S subunit in Arenibacter algicola SMS7

Genome GCF_002234495.1 (Bacteroidota); 21 of 21 orthologous groups present.

- RpsA, Ribosomal protein S1 (COG0539): AREALGSMS7_RS13840 (WP_093978797.1, 613 aa)
- RpsB, Ribosomal protein S2 (COG0052): AREALGSMS7_RS10865 (WP_031442373.1, 348 aa)
- RpsC, Ribosomal protein S3 (COG0092): AREALGSMS7_RS01540 (WP_031445110.1, 240 aa)
- RpsD, Ribosomal protein S4 or related protein (COG0522): AREALGSMS7_RS01445 (WP_031445093.1, 201 aa)
- RpsE, Ribosomal protein S5 (COG0098): AREALGSMS7_RS01485 (WP_031445099.1, 174 aa)
- RpsF, Ribosomal protein S6 (COG0360): AREALGSMS7_RS23035 (WP_031444568.1, 112 aa)
- RpsG, Ribosomal protein S7 (COG0049): AREALGSMS7_RS01585 (WP_031445117.1, 158 aa)
- RpsH, Ribosomal protein S8 (COG0096): AREALGSMS7_RS01500 (WP_031445102.1, 132 aa)
- RpsI, Ribosomal protein S9 (COG0103): AREALGSMS7_RS10870 (WP_031442374.1, 128 aa)
- RpsJ, Ribosomal protein S10 (COG0051): AREALGSMS7_RS01575 (WP_010230113.1, 101 aa)
- RpsK, Ribosomal protein S11 (COG0100): AREALGSMS7_RS01450 (WP_031445094.1, 130 aa)
- RpsL, Ribosomal protein S12 (COG0048): AREALGSMS7_RS01590 (WP_031445118.1, 124 aa)
- RpsM, Ribosomal protein S13 (COG0099): AREALGSMS7_RS01455 (WP_031445095.1, 124 aa)
- RpsN, Ribosomal protein S14 (COG0199): AREALGSMS7_RS01505 (WP_031445103.1, 89 aa)
- RpsO, Ribosomal protein S15P/S13E (COG0184): AREALGSMS7_RS12355 (WP_031442673.1, 89 aa)
- RpsP, Ribosomal protein S16 (COG0228): AREALGSMS7_RS09375 (WP_093978145.1, 186 aa)
- RpsQ, Ribosomal protein S17 (COG0186): AREALGSMS7_RS01525 (WP_031445107.1, 85 aa)
- RpsR, Ribosomal protein S18 (COG0238): AREALGSMS7_RS23030 (WP_176225701.1, 99 aa)
- RpsS, Ribosomal protein S19 (COG0185): AREALGSMS7_RS01550 (WP_026810026.1, 92 aa)
- RpsT, Ribosomal protein S20 (COG0268): AREALGSMS7_RS13015 (WP_031442787.1, 83 aa)
- RpsU, Ribosomal protein S21 (COG0828): AREALGSMS7_RS00110 (WP_031444836.1, 64 aa)
